Organism: Sutterella wadsworthensis 3_1_45B
Category: Metabolite Pathway / Metabolic
Propagated by homology from SMP0000925

## Description
The biosynthesis of folic acid begins as a product of purine nucleotides de novo biosynthesis pathway. Purine nucleotides are involved in a reaction with water through a GTP cyclohydrolase 1 protein complex, resulting in a hydrogen ion, formic acid and 7,8-dihydroneopterin 3-triphosphate. The latter compound is dephosphorylated through a dihydroneopterin triphosphate pyrophosphohydrolase resulting in the release of a pyrophosphate, hydrogen ion and 7,8-dihydroneopterin 3-phosphate. The latter product reacts with water spontaneously resulting in the release of a phosphate and a 7,8 -dihydroneopterin. 7,8 -dihydroneopterin reacts with a dihydroneopterin aldolase, releasing a glycoaldehyde and 6-hydroxymethyl-7,9-dihydropterin. Continuing, 6-hydroxymethyl-7,9-dihydropterin is phosphorylated with a ATP-driven 6-hydroxymethyl-7,8-dihydropterin pyrophosphokinase resulting in a (2-amino-4-hydroxy-7,8-dihydropteridin-6-yl)methyl diphosphate. Chorismate is metabolized by reacting with L-glutamine through a 4-amino-4-deoxychorismate synthase resulting in L-glutamic acid and 4-amino-4-deoxychorismate. The latter product is then catalyzed via an aminodeoxychorismate lyase resulting in pyruvic acid, hydrogen ion and p-aminobenzoic acid. (2-amino-4-hydroxy-7,8-dihydropteridin-6-yl)methyl diphosphate and p-aminobenzoic acid react with the help of a dihydropteroate synthase resulting in pyrophosphate and 7,8-dihydropteroic acid. This compound then reacts with L-glutamic acid through an ATP driven bifunctional folylpolyglutamate synthease / dihydrofolate synthease resulting in a 7,8-dihydrofolate monoglutamate. 7,8-dihydrofolate monoglutamate is then reduced via a NADPH mediated dihydrofolate reductase resulting in a tetrahydrofate which will continue and become a metabolite of the folate pathway

## Compounds and other labels in the diagram
(2-amino-4-hydroxy-7,8-dihydropteridin-6-yl)methyl diphosphate; 4-amino-4-deoxychorismate; 6-hydroxymethyl-7,8-dihydropterin; 7,8-dihydrofolate monoglutamate; 7,8-Dihydroneopterin; 7,8-dihydroneopterin 3'-phosphate; 7,8-dihydroneopterin 3'-triphosphate; 7,8-Dihydropteroic acid; Adenosine diphosphate; Adenosine monophosphate; Adenosine triphosphate; Chorismate; Formic acid; Glycolaldehyde; Guanosine triphosphate; Hydrogen Ion; L-Glutamic acid; L-Glutamine; Magnesium; NADP; NADPH; p-Aminobenzoic acid; Phosphate; Potassium; Pyrophosphate; Pyruvic acid; Tetrahydrofolic acid; Water

Pathway: Folate Biosynthesis (SMP0438279)